# DNA damage response > nucleotide excision repair (NER) > global genome nucleotide excision repair (GG-NER) > UV-damaged DNA-binding protein (UV-DDB) heterodimer > component DDB2

Organism: Manihot esculenta
Source: MapMan bin assignment (MapMan store resource 540)

Genes assigned to this bin (1):
- LOC110603390 (protein DAMAGED DNA-BINDING 2)

Identifier: 14.6.1.3.2
Parent bin: DNA damage response > nucleotide excision repair (NER) > global genome nucleotide excision repair (GG-NER) > UV-damaged DNA-binding protein (UV-DDB) heterodimer
